L-methionine biosynthesis via salvage pathway in Sphingomonas hengshuiensis

Class: Amino-acid biosynthesis. Proteins placed by automatic annotation (unreviewed entries).

Sub-pathway: S-methyl-5-thio-alpha-D-ribose 1-phosphate from S-methyl-5'-thioadenosine (phosphorylase route)
Step 1 of 1: S-methyl-5'-thioadenosine phosphorylase (EC 2.4.2.28). Genes: mtnP (TS85_17560, A0A7U5BG26)
  S-methyl-5'-thioadenosine + phosphate = 5-(methylsulfanyl)-alpha-D-ribose 1-phosphate + adenine [RHEA:11852]

Sub-pathway: L-methionine from S-methyl-5-thio-alpha-D-ribose 1-phosphate
Step 1 of 6: S-methyl-5-thioribose-1-phosphate isomerase (EC 5.3.1.23). Genes: mtnA (TS85_07955, A0A7U4J7L0)
  5-(methylsulfanyl)-alpha-D-ribose 1-phosphate = 5-(methylsulfanyl)-D-ribulose 1-phosphate [RHEA:19989]
  5-deoxy-alpha-D-ribose 1-phosphate = 5-deoxy-D-ribulose 1-phosphate [RHEA:61296]
Step 2 of 6: methylthioribulose 1-phosphate dehydratase (EC 4.2.1.109). Genes: mtnB (TS85_07970, A0A7U5BFK5)
  5-(methylsulfanyl)-D-ribulose 1-phosphate = 5-methylsulfanyl-2,3-dioxopentyl phosphate + H2O [RHEA:15549]
Step 3 of 6: acireductone synthase (EC 3.1.3.77). Genes: mtnC (TS85_07960, A0A7U4J7M3)
  5-methylsulfanyl-2,3-dioxopentyl phosphate + H2O = 1,2-dihydroxy-5-(methylsulfanyl)pent-1-en-3-one + phosphate [RHEA:21700]
Step 5 of 6: acireductone dioxygenase (Ni(2+)-requiring) (EC 1.13.11.53); acireductone dioxygenase (Fe(2+)-requiring) (EC 1.13.11.54). Genes: mtnD (TS85_07965, A0A7U5BFM6)
  1,2-dihydroxy-5-(methylsulfanyl)pent-1-en-3-one + O2 = 3-(methylsulfanyl)propanoate + CO + formate + 2 H(+) [RHEA:14161]
  1,2-dihydroxy-5-(methylsulfanyl)pent-1-en-3-one + O2 = 4-methylsulfanyl-2-oxobutanoate + formate + 2 H(+) [RHEA:24504]
